# Phytohormone action > salicylic acid

Organism: Chenopodium quinoa
Source: MapMan bin assignment (MapMan store resource 546)

Phytohormone action > salicylic acid > biosynthesis (2):
- aur62014518-ra
- aur62038016-ra

Phytohormone action > salicylic acid > perception and signal transduction (2):
aur62033940-ra, aur62029042-ra

Phytohormone action > salicylic acid > transport (5):
- aur62010407-ra
- aur62010408-ra
- aur62010410-ra
- aur62016806-ra
- aur62016809-ra

Identifier: 11.8
Parent bin: Phytohormone action
Child terms with annotated genes: Phytohormone action > salicylic acid > biosynthesis (2); Phytohormone action > salicylic acid > perception and signal transduction (2); Phytohormone action > salicylic acid > transport (5)
